SOX4: predicted functional interactions
Reactome functional interaction network. Organism: Homo sapiens.

- SOX4 has a predicted functional interaction (classifier score) with EP400 (0.89), GATA3 (0.94), NSD3 (0.89), TFAM (0.92).